# Vradi0183s00290 targets

Organism: Vigna radiata
Source: PlantRegMap
Method: promoter scan with the factor's binding motif, no further support

Genes with the motif in their promoter (1807):
AUX22D Vradi0007s00280 Vradi0007s00350 Vradi0007s00500 Vradi0007s00580 Vradi0007s00610 Vradi0007s00690 Vradi0007s00710 Vradi0007s00840 Vradi0007s01090 Vradi0007s01100 Vradi0007s01110 Vradi0007s01200 Vradi0007s01270 Vradi0007s01280 Vradi0007s01610 Vradi0007s01840 Vradi0007s01980 Vradi0007s02080 Vradi0007s02160 Vradi0007s02190 Vradi0007s02270 Vradi0007s02330 Vradi0007s02340 Vradi0007s02500
Vradi0007s02610 Vradi0023s00070 Vradi0023s00180 Vradi0023s00250 Vradi0023s00430 Vradi0023s00500 Vradi0023s00890 Vradi0023s00970 Vradi0023s00980 Vradi0023s01010 Vradi0023s01030 Vradi0043s00060 Vradi0043s00230 Vradi0043s00260 Vradi0043s00330 Vradi0043s00350 Vradi0043s00380 Vradi0043s00660 Vradi0043s00710 Vradi0043s00760 Vradi0043s00840 Vradi0048s00030 Vradi0048s00230 Vradi0048s00310 Vradi0048s00400
Vradi0048s00430 Vradi0048s00680 Vradi0048s00700 Vradi0048s00760 Vradi0048s00890 Vradi0051s00170 Vradi0051s00620 Vradi0070s00210 Vradi0070s00250 Vradi0070s00290 Vradi0070s00380 Vradi0070s00450 Vradi0073s00060 Vradi0073s00220 Vradi0073s00380 Vradi0073s00390 Vradi0083s00010 Vradi0083s00260 Vradi0083s00290 Vradi0083s00400 Vradi0083s00540 Vradi0083s00690 Vradi0083s00920 Vradi0083s01110 Vradi0083s01190
Vradi0083s01210 Vradi0083s01260 Vradi0083s01310 Vradi0086s00180 Vradi0086s00270 Vradi0086s00320 Vradi0086s00700 Vradi0091s00100 Vradi0095s00060 Vradi0100s00040 Vradi0100s00240 Vradi0100s00350 Vradi0100s00410 Vradi0100s00510 Vradi0100s00540 Vradi0108s00180 Vradi0111s00370 Vradi0122s00050 Vradi0122s00320 Vradi0122s00330 Vradi0122s00350 Vradi0129s00060 Vradi0129s00110 Vradi0129s00130 Vradi0129s00170
Vradi0131s00130 Vradi0131s00140 Vradi0131s00180 Vradi0133s00050 Vradi0133s00080 Vradi0133s00110 Vradi0133s00200 Vradi0133s00300 Vradi0133s00380 Vradi0134s00180 Vradi0134s00200 Vradi0134s00460 Vradi0134s00530 Vradi0137s00010 Vradi0146s00160 Vradi0146s00210 Vradi0146s00330 Vradi0147s00040 Vradi0147s00150 Vradi0147s00190 Vradi0149s00110 Vradi0149s00280 Vradi0153s00050 Vradi0153s00210 Vradi0153s00550
Vradi0154s00240 Vradi0154s00420 Vradi0154s00450 Vradi0155s00030 Vradi0158s00050 Vradi0158s00380 Vradi0158s00570 Vradi0160s00060 Vradi0160s00140 Vradi0160s00150 Vradi0160s00240 Vradi0160s00310 Vradi0161s00260 Vradi0161s00280 Vradi0161s00530 Vradi0165s00050 Vradi0165s00150 Vradi0167s00180 Vradi0167s00240 Vradi0167s00250 Vradi0167s00270 Vradi0169s00140 Vradi0169s00260 Vradi0169s00310 Vradi0170s00040
Vradi0170s00110 Vradi0171s00120 Vradi0171s00200 Vradi0171s00290 Vradi0176s00030 Vradi0176s00130 Vradi0178s00050 Vradi0179s00140 Vradi0179s00230 Vradi0179s00420 Vradi0180s00020 Vradi0180s00030 Vradi0180s00080 Vradi0180s00160 Vradi0183s00160 Vradi0184s00030 Vradi0184s00200 Vradi0184s00350 Vradi0187s00040 Vradi0187s00050 Vradi0190s00170 Vradi0190s00180 Vradi0190s00350 Vradi0194s00330 Vradi0198s00030
Vradi0198s00110 Vradi0198s00120 Vradi0198s00220 Vradi01g00080 Vradi01g00120 Vradi01g00160 Vradi01g00200 Vradi01g00210 Vradi01g00270 Vradi01g00570 Vradi01g00720 Vradi01g00810 Vradi01g00830 Vradi01g00880 Vradi01g00920 Vradi01g01030 Vradi01g01300 Vradi01g01520 Vradi01g01570 Vradi01g01690 Vradi01g01990 Vradi01g02000 Vradi01g02140 Vradi01g02240 Vradi01g02360
Vradi01g02420 Vradi01g02600 Vradi01g02690 Vradi01g02730 Vradi01g02800 Vradi01g02850 Vradi01g03090 Vradi01g03140 Vradi01g03150 Vradi01g03420 Vradi01g03540 Vradi01g03680 Vradi01g03700 Vradi01g03900 Vradi01g04090 Vradi01g04100 Vradi01g04130 Vradi01g04570 Vradi01g04580 Vradi01g05440 Vradi01g05740 Vradi01g05750 Vradi01g05820 Vradi01g06270 Vradi01g06580
Vradi01g06780 Vradi01g06900 Vradi01g07010 Vradi01g07050 Vradi01g07180 Vradi01g07240 Vradi01g07410 Vradi01g07490 Vradi01g07680 Vradi01g07890 Vradi01g07970 Vradi01g08000 Vradi01g08100 Vradi01g08160 Vradi01g08380 Vradi01g08390 Vradi01g08790 Vradi01g08850 Vradi01g09000 Vradi01g09090 Vradi01g09160 Vradi01g09310 Vradi01g09690 Vradi01g09730 Vradi01g09740
Vradi01g09760 Vradi01g09910 Vradi01g10080 Vradi01g10180 Vradi01g10270 Vradi01g10290 Vradi01g10480 Vradi01g10580 Vradi01g10690 Vradi01g11010 Vradi01g11090 Vradi01g11160 Vradi01g11350 Vradi01g11400 Vradi01g11420 Vradi01g11520 Vradi01g11840 Vradi01g11940 Vradi01g12060 Vradi01g12340 Vradi01g12370 Vradi01g12380 Vradi01g12400 Vradi01g12420 Vradi01g12480
Vradi01g12570 Vradi01g12610 Vradi01g12850 Vradi01g13330 Vradi01g13430 Vradi01g13640 Vradi01g13730 Vradi01g13740 Vradi01g14040 Vradi01g14160 Vradi01g14190 Vradi01g14210 Vradi01g14510 Vradi01g14580 Vradi01g14590 Vradi01g14600 Vradi01g14630 Vradi01g14640 Vradi01g14700 Vradi0201s00060 Vradi0201s00070 Vradi0207s00060 Vradi0207s00070 Vradi0214s00210 Vradi0215s00210
Vradi0215s00440 Vradi0221s00130 Vradi0222s00030 Vradi0222s00040 Vradi0222s00150 Vradi0223s00060 Vradi0223s00270 Vradi0228s00200 Vradi0230s00060 Vradi0230s00080 Vradi0234s00150 Vradi0234s00210 Vradi0234s00220 Vradi0234s00260 Vradi0234s00290 Vradi0235s00110 Vradi0238s00010 Vradi0239s00010 Vradi0239s00050 Vradi0246s00020 Vradi0246s00060 Vradi0246s00070 Vradi0246s00120 Vradi0246s00130 Vradi0246s00150
Vradi0246s00290 Vradi0246s00350 Vradi0246s00360 Vradi0251s00050 Vradi0253s00080 Vradi0253s00100 Vradi0253s00190 Vradi0259s00080 Vradi0261s00010 Vradi0261s00040 Vradi0261s00050 Vradi0262s00010 Vradi0264s00050 Vradi0264s00130 Vradi0264s00200 Vradi0267s00080 Vradi0268s00060 Vradi0268s00070 Vradi0269s00010 Vradi0269s00020 Vradi0270s00100 Vradi0271s00020 Vradi0271s00030 Vradi0273s00120 Vradi0275s00010
Vradi0275s00080 Vradi0276s00040 Vradi0279s00020 Vradi0282s00140 Vradi0283s00040 Vradi0283s00050 Vradi0283s00080 Vradi0283s00100 Vradi0284s00060 Vradi0284s00070 Vradi0285s00020 Vradi0285s00080 Vradi0288s00020 Vradi0289s00040 Vradi0289s00090 Vradi0293s00040 Vradi0293s00120 Vradi0294s00060 Vradi0294s00080 Vradi0297s00030 Vradi0297s00060 Vradi02g00070 Vradi02g00160 Vradi02g00170 Vradi02g00210
Vradi02g00220 Vradi02g00370 Vradi02g00450 Vradi02g00480 Vradi02g00570 Vradi02g00580 Vradi02g00670 Vradi02g01010 Vradi02g01080 Vradi02g01300 Vradi02g01510 Vradi02g02250 Vradi02g02270 Vradi02g02520 Vradi02g02680 Vradi02g02840 Vradi02g03040 Vradi02g03090 Vradi02g03500 Vradi02g03710 Vradi02g03730 Vradi02g04360 Vradi02g04390 Vradi02g04520 Vradi02g04580
Vradi02g04610 Vradi02g04620 Vradi02g04720 Vradi02g04880 Vradi02g04950 Vradi02g05350 Vradi02g05660 Vradi02g05720 Vradi02g05900 Vradi02g06310 Vradi02g06520 Vradi02g06570 Vradi02g06620 Vradi02g07530 Vradi02g08170 Vradi02g08600 Vradi02g08790 Vradi02g08880 Vradi02g09710 Vradi02g09830 Vradi02g09890 Vradi02g10180 Vradi02g10220 Vradi02g10260 Vradi02g10540
Vradi02g10880 Vradi02g10890 Vradi02g10930 Vradi02g10970 Vradi02g11020 Vradi02g11420 Vradi02g11470 Vradi02g11480 Vradi02g11520 Vradi02g11590 Vradi02g11610 Vradi02g11780 Vradi02g12710 Vradi02g12820 Vradi02g12970 Vradi02g13150 Vradi02g13190 Vradi02g13240 Vradi02g13300 Vradi02g13330 Vradi02g13340 Vradi02g13360 Vradi02g13370 Vradi02g13460 Vradi02g13780
Vradi02g14100 Vradi02g14110 Vradi02g14290 Vradi02g14300 Vradi02g14310 Vradi02g14440 Vradi02g14550 Vradi0300s00020 Vradi0300s00060 Vradi0303s00050 Vradi0304s00050 Vradi0304s00090 Vradi0304s00100 Vradi0307s00060 Vradi0307s00070 Vradi0307s00130 Vradi0308s00050 Vradi0309s00050 Vradi0315s00070 Vradi0315s00080 Vradi0315s00090 Vradi0315s00150 Vradi0319s00040 Vradi0319s00050 Vradi0319s00100
Vradi0321s00030 Vradi0322s00020 Vradi0323s00030 Vradi0324s00030 Vradi0327s00020 Vradi0327s00040 Vradi0327s00050 Vradi0329s00020 Vradi0330s00030 Vradi0330s00080 Vradi0332s00200 Vradi0332s00250 Vradi0332s00260 Vradi0335s00080 Vradi0337s00030 Vradi0337s00090 Vradi0337s00110 Vradi0338s00070 Vradi0343s00020 Vradi0343s00040 Vradi0343s00050 Vradi0343s00060 Vradi0347s00040 Vradi0347s00060 Vradi0347s00090
Vradi0349s00040 Vradi0349s00110 Vradi0350s00040 Vradi0353s00050 Vradi0359s00020 Vradi0360s00030 Vradi0361s00070 Vradi0363s00100 Vradi0364s00030 Vradi0368s00020 Vradi0368s00040 Vradi0372s00010 Vradi0373s00100 Vradi0374s00130 Vradi0379s00010 Vradi0380s00010 Vradi0381s00020 Vradi0383s00010 Vradi0384s00010 Vradi0384s00040 Vradi0386s00030 Vradi0386s00050 Vradi0387s00030 Vradi0387s00100 Vradi0389s00060
Vradi0391s00050 Vradi0393s00060 Vradi0393s00070 Vradi0393s00100 Vradi0393s00130 Vradi0394s00040 Vradi0398s00040 Vradi0398s00050 Vradi03g00120 Vradi03g00380 Vradi03g00410 Vradi03g00530 Vradi03g01020 Vradi03g01080 Vradi03g01180 Vradi03g01190 Vradi03g01330 Vradi03g01340 Vradi03g01470 Vradi03g01660 Vradi03g01850 Vradi03g02190 Vradi03g02230 Vradi03g02340 Vradi03g02400
Vradi03g02720 Vradi03g02780 Vradi03g02970 Vradi03g03040 Vradi03g03120 Vradi03g03240 Vradi03g03340 Vradi03g03430 Vradi03g03550 Vradi03g03970 Vradi03g04060 Vradi03g04140 Vradi03g04240 Vradi03g04250 Vradi03g04470 Vradi03g04520 Vradi03g04620 Vradi03g04640 Vradi03g04700 Vradi03g04860 Vradi03g04880 Vradi03g04940 Vradi03g05150 Vradi03g05660 Vradi03g05730
Vradi03g05830 Vradi03g05860 Vradi03g05870 Vradi03g05960 Vradi03g06150 Vradi03g06250 Vradi03g06290 Vradi03g06320 Vradi03g06360 Vradi03g06420 Vradi03g06720 Vradi03g06800 Vradi03g06810 Vradi03g06870 Vradi03g07210 Vradi03g07600 Vradi03g07670 Vradi03g07730 Vradi03g07950 Vradi03g07960 Vradi03g08200 Vradi03g08400 Vradi03g08530 Vradi03g08550 Vradi03g08860
Vradi03g08950 Vradi03g09140 Vradi03g09630 Vradi03g09720 Vradi03g09790 Vradi03g09990 Vradi03g10080 Vradi03g10150 Vradi03g10190 Vradi0401s00070 Vradi0403s00060 Vradi0406s00020 Vradi0410s00020 Vradi0410s00040 Vradi0415s00040 Vradi0422s00020 Vradi0422s00030 Vradi0425s00010 Vradi0428s00030 Vradi0438s00050 Vradi0443s00100 Vradi0450s00030 Vradi0450s00080 Vradi0452s00020 Vradi0457s00010
Vradi0473s00040 Vradi0492s00010 Vradi04g00140 Vradi04g00290 Vradi04g00300 Vradi04g00620 Vradi04g00670 Vradi04g00760 Vradi04g00770 Vradi04g00790 Vradi04g00810 Vradi04g00840 Vradi04g00930 Vradi04g01250 Vradi04g01260 Vradi04g01360 Vradi04g01380 Vradi04g01420 Vradi04g01640 Vradi04g01700 Vradi04g01750 Vradi04g02080 Vradi04g02170 Vradi04g02460 Vradi04g02490
Vradi04g02540 Vradi04g02560 Vradi04g02610 Vradi04g02740 Vradi04g02770 Vradi04g03210 Vradi04g03370 Vradi04g03400 Vradi04g03530 Vradi04g03700 Vradi04g03880 Vradi04g03990 Vradi04g04230 Vradi04g04320 Vradi04g04440 Vradi04g04520 Vradi04g04590 Vradi04g04620 Vradi04g04790 Vradi04g04890 Vradi04g04900 Vradi04g04910 Vradi04g04970 Vradi04g05110 Vradi04g05170
Vradi04g05230 Vradi04g05450 Vradi04g05480 Vradi04g05680 Vradi04g05720 Vradi04g05950 Vradi04g06040 Vradi04g06230 Vradi04g06290 Vradi04g06450 Vradi04g06560 Vradi04g06600 Vradi04g06780 Vradi04g07010 Vradi04g07100 Vradi04g07290 Vradi04g07490 Vradi04g07640 Vradi04g08010 Vradi04g08310 Vradi04g08440 Vradi04g08490 Vradi04g08750 Vradi04g09020 Vradi04g09850
Vradi04g09860 Vradi04g10070 Vradi04g10130 Vradi04g10520 Vradi04g10570 Vradi04g10630 Vradi04g10650 Vradi04g10660 Vradi04g10850 Vradi04g11010 Vradi04g11250 Vradi04g11560 Vradi0507s00010 Vradi0513s00010 Vradi0522s00020 Vradi0537s00010 Vradi0538s00010 Vradi05g00010 Vradi05g00340 Vradi05g00350 Vradi05g00360 Vradi05g00840 Vradi05g01030 Vradi05g01090 Vradi05g01110
Vradi05g01290 Vradi05g01380 Vradi05g01390 Vradi05g01510 Vradi05g01630 Vradi05g01780 Vradi05g01810 Vradi05g01830 Vradi05g02330 Vradi05g02420 Vradi05g02580 Vradi05g02680 Vradi05g02830 Vradi05g03040 Vradi05g03140 Vradi05g03220 Vradi05g03470 Vradi05g03490 Vradi05g03600 Vradi05g03720 Vradi05g03960 Vradi05g03970 Vradi05g04060 Vradi05g04150 Vradi05g04350
Vradi05g04410 Vradi05g04450 Vradi05g04460 Vradi05g04500 Vradi05g04530 Vradi05g04560 Vradi05g04660 Vradi05g04720 Vradi05g04750 Vradi05g04760 Vradi05g04810 Vradi05g04840 Vradi05g04970 Vradi05g05380 Vradi05g05760 Vradi05g06090 Vradi05g06160 Vradi05g06180 Vradi05g06300 Vradi05g06380 Vradi05g06430 Vradi05g06550 Vradi05g06580 Vradi05g06620 Vradi05g06870
Vradi05g06930 Vradi05g07250 Vradi05g07350 Vradi05g07370 Vradi05g07440 Vradi05g07450 Vradi05g07550 Vradi05g07590 Vradi05g07970 Vradi05g07990 Vradi05g08220 Vradi05g08270 Vradi05g08350 Vradi05g08360 Vradi05g08370 Vradi05g08630 Vradi05g08650 Vradi05g08770 Vradi05g09080 Vradi05g09220 Vradi05g09320 Vradi05g09420 Vradi05g09450 Vradi05g09500 Vradi05g09740
Vradi05g10080 Vradi05g10280 Vradi05g10340 Vradi05g10490 Vradi05g10600 Vradi05g10610 Vradi05g10670 Vradi05g10740 Vradi05g10770 Vradi05g10830 Vradi05g10870 Vradi05g10910 Vradi05g11000 Vradi05g11040 Vradi05g11090 Vradi05g11180 Vradi05g11250 Vradi05g11280 Vradi05g11600 Vradi05g11660 Vradi05g11690 Vradi05g11700 Vradi05g11740 Vradi05g11880 Vradi05g11910
Vradi05g12070 Vradi05g12080 Vradi05g12090 Vradi05g12130 Vradi05g12140 Vradi05g12190 Vradi05g12280 Vradi05g12300 Vradi05g12390 Vradi05g12520 Vradi05g12600 Vradi05g12630 Vradi05g12660 Vradi05g12670 Vradi05g12760 Vradi05g12890 Vradi05g13000 Vradi05g13010 Vradi05g13070 Vradi05g13250 Vradi05g13370 Vradi05g13560 Vradi05g13590 Vradi05g13670 Vradi05g13700
Vradi05g13720 Vradi05g13800 Vradi05g14130 Vradi05g14250 Vradi05g14300 Vradi05g14470 Vradi05g14620 Vradi05g14640 Vradi05g14660 Vradi05g14810 Vradi05g14850 Vradi05g15020 Vradi05g15460 Vradi05g15470 Vradi05g15500 Vradi05g15510 Vradi05g15530 Vradi05g15600 Vradi05g15620 Vradi05g15800 Vradi05g16040 Vradi05g16060 Vradi05g16100 Vradi05g16140 Vradi05g16450
Vradi05g16460 Vradi05g16570 Vradi05g16600 Vradi05g17190 Vradi05g17390 Vradi05g17580 Vradi05g17800 Vradi05g17890 Vradi05g18240 Vradi05g19380 Vradi05g19500 Vradi05g19590 Vradi05g19780 Vradi05g19810 Vradi05g19840 Vradi05g19960 Vradi05g20040 Vradi05g20130 Vradi05g20340 Vradi05g20480 Vradi05g21030 Vradi05g21080 Vradi05g21090 Vradi05g21300 Vradi05g21320
Vradi05g21480 Vradi05g21730 Vradi05g22190 Vradi05g22340 Vradi05g22510 Vradi05g22540 Vradi05g22670 Vradi05g22920 Vradi05g23120 Vradi0629s00010 Vradi06g00030 Vradi06g00150 Vradi06g00210 Vradi06g00230 Vradi06g00300 Vradi06g00310 Vradi06g01140 Vradi06g01200 Vradi06g01460 Vradi06g01540 Vradi06g01860 Vradi06g01980 Vradi06g02550 Vradi06g02590 Vradi06g02650
Vradi06g02840 Vradi06g02950 Vradi06g03220 Vradi06g03240 Vradi06g03450 Vradi06g03460 Vradi06g03600 Vradi06g03610 Vradi06g03630 Vradi06g03990 Vradi06g04070 Vradi06g04160 Vradi06g04500 Vradi06g04530 Vradi06g04890 Vradi06g05090 Vradi06g05170 Vradi06g05200 Vradi06g05490 Vradi06g05670 Vradi06g05710 Vradi06g05770 Vradi06g06010 Vradi06g06080 Vradi06g06110
Vradi06g06160 Vradi06g06370 Vradi06g06520 Vradi06g06650 Vradi06g06840 Vradi06g07000 Vradi06g07050 Vradi06g07100 Vradi06g07210 Vradi06g07520 Vradi06g07550 Vradi06g07680 Vradi06g07690 Vradi06g07830 Vradi06g07870 Vradi06g07990 Vradi06g08070 Vradi06g08090 Vradi06g08140 Vradi06g08200 Vradi06g08410 Vradi06g08600 Vradi06g08650 Vradi06g08710 Vradi06g08770
Vradi06g09030 Vradi06g09110 Vradi06g09190 Vradi06g09390 Vradi06g09560 Vradi06g09640 Vradi06g09660 Vradi06g09710 Vradi06g09800 Vradi06g09840 Vradi06g09950 Vradi06g10160 Vradi06g10200 Vradi06g10260 Vradi06g10280 Vradi06g10330 Vradi06g10340 Vradi06g10350 Vradi06g10370 Vradi06g10400 Vradi06g10500 Vradi06g10680 Vradi06g10780 Vradi06g11410 Vradi06g11430
Vradi06g11470 Vradi06g11510 Vradi06g11780 Vradi06g11820 Vradi06g11830 Vradi06g11860 Vradi06g11950 Vradi06g12120 Vradi06g12210 Vradi06g12370 Vradi06g12640 Vradi06g12930 Vradi06g12980 Vradi06g13560 Vradi06g13580 Vradi06g13640 Vradi06g13720 Vradi06g13810 Vradi06g13870 Vradi06g14130 Vradi06g14270 Vradi06g14310 Vradi06g14360 Vradi06g14790 Vradi06g15030
Vradi06g15060 Vradi06g15130 Vradi06g15320 Vradi06g15370 Vradi06g15650 Vradi06g15660 Vradi06g15880 Vradi06g15930 Vradi06g15960 Vradi06g16120 Vradi06g16270 Vradi06g16510 Vradi06g16610 Vradi06g16720 Vradi06g16790 Vradi06g16850 Vradi0729s00010 Vradi07g00130 Vradi07g00320 Vradi07g00800 Vradi07g00870 Vradi07g00910 Vradi07g00950 Vradi07g01030 Vradi07g01120
Vradi07g01190 Vradi07g01280 Vradi07g01440 Vradi07g01470 Vradi07g01710 Vradi07g01820 Vradi07g02050 Vradi07g02120 Vradi07g02500 Vradi07g02570 Vradi07g02680 Vradi07g02700 Vradi07g02810 Vradi07g02840 Vradi07g02980 Vradi07g03000 Vradi07g03010 Vradi07g03050 Vradi07g03090 Vradi07g03220 Vradi07g03440 Vradi07g03540 Vradi07g03990 Vradi07g04060 Vradi07g04400
Vradi07g04960 Vradi07g05070 Vradi07g05090 Vradi07g05130 Vradi07g05170 Vradi07g05220 Vradi07g05310 Vradi07g05360 Vradi07g05410 Vradi07g05520 Vradi07g05580 Vradi07g05630 Vradi07g05660 Vradi07g05810 Vradi07g05920 Vradi07g06030 Vradi07g06190 Vradi07g06290 Vradi07g06360 Vradi07g06410 Vradi07g06460 Vradi07g06470 Vradi07g06480 Vradi07g06520 Vradi07g06960
Vradi07g07020 Vradi07g07100 Vradi07g07170 Vradi07g07250 Vradi07g07350 Vradi07g07440 Vradi07g07470 Vradi07g07500 Vradi07g07630 Vradi07g07700 Vradi07g07720 Vradi07g07770 Vradi07g08090 Vradi07g08600 Vradi07g08710 Vradi07g08810 Vradi07g08910 Vradi07g09290 Vradi07g09380 Vradi07g09490 Vradi07g09510 Vradi07g09610 Vradi07g09700 Vradi07g09790 Vradi07g09810
Vradi07g09850 Vradi07g09920 Vradi07g10020 Vradi07g10060 Vradi07g10120 Vradi07g10170 Vradi07g10440 Vradi07g10450 Vradi07g10530 Vradi07g10590 Vradi07g10630 Vradi07g10680 Vradi07g10710 Vradi07g10720 Vradi07g10760 Vradi07g10820 Vradi07g10880 Vradi07g11050 Vradi07g11070 Vradi07g11080 Vradi07g11820 Vradi07g11870 Vradi07g12040 Vradi07g12170 Vradi07g12230
Vradi07g12290 Vradi07g12340 Vradi07g12370 Vradi07g12430 Vradi07g12530 Vradi07g12550 Vradi07g12600 Vradi07g12870 Vradi07g13030 Vradi07g13220 Vradi07g13300 Vradi07g13340 Vradi07g13490 Vradi07g13620 Vradi07g13730 Vradi07g14140 Vradi07g14190 Vradi07g14410 Vradi07g14540 Vradi07g14720 Vradi07g14750 Vradi07g14770 Vradi07g14820 Vradi07g14850 Vradi07g15100
Vradi07g15180 Vradi07g15340 Vradi07g15500 Vradi07g15660 Vradi07g15830 Vradi07g16430 Vradi07g16570 Vradi07g16690 Vradi07g17000 Vradi07g17370 Vradi07g17420 Vradi07g17440 Vradi07g17720 Vradi07g17870 Vradi07g18130 Vradi07g18210 Vradi07g18250 Vradi07g18630 Vradi07g18640 Vradi07g18950 Vradi07g19010 Vradi07g19130 Vradi07g19180 Vradi07g19190 Vradi07g19260
Vradi07g19310 Vradi07g19570 Vradi07g19690 Vradi07g19790 Vradi07g19830 Vradi07g19990 Vradi07g20560 Vradi07g20570 Vradi07g20770 Vradi07g20810 Vradi07g20870 Vradi07g21010 Vradi07g21040 Vradi07g21490 Vradi07g21710 Vradi07g22120 Vradi07g22170 Vradi07g22350 Vradi07g22550 Vradi07g22580 Vradi07g22600 Vradi07g22650 Vradi07g22730 Vradi07g22840 Vradi07g23160
Vradi07g23210 Vradi07g23250 Vradi07g23460 Vradi07g23490 Vradi07g23500 Vradi07g23540 Vradi07g23590 Vradi07g23680 Vradi07g23790 Vradi07g23890 Vradi07g24070 Vradi07g24100 Vradi07g24170 Vradi07g24480 Vradi07g24510 Vradi07g24560 Vradi07g24670 Vradi07g24760 Vradi07g25110 Vradi07g25120 Vradi07g25140 Vradi07g25150 Vradi07g25260 Vradi07g25270 Vradi07g25330
Vradi07g25460 Vradi07g25530 Vradi07g25610 Vradi07g25750 Vradi07g26070 Vradi07g26080 Vradi07g26120 Vradi07g26410 Vradi07g26720 Vradi07g26930 Vradi07g26940 Vradi07g26950 Vradi07g27000 Vradi07g27130 Vradi07g27220 Vradi07g27350 Vradi07g27400 Vradi07g27410 Vradi07g27450 Vradi07g27570 Vradi07g27810 Vradi07g28030 Vradi07g28040 Vradi07g28600 Vradi07g28690
Vradi07g28930 Vradi07g29050 Vradi07g29070 Vradi07g29100 Vradi07g29250 Vradi07g29410 Vradi07g29750 Vradi07g29770 Vradi07g29830 Vradi07g30110 Vradi07g30490 Vradi07g30780 Vradi07g31030 Vradi07g31080 Vradi07g31320 Vradi07g31370 Vradi07g31430 Vradi07g31440 Vradi0871s00020 Vradi08g00100 Vradi08g00200 Vradi08g00220 Vradi08g00590 Vradi08g00750 Vradi08g00950
Vradi08g00990 Vradi08g01030 Vradi08g01150 Vradi08g01290 Vradi08g01400 Vradi08g01440 Vradi08g01470 Vradi08g01660 Vradi08g01680 Vradi08g01690 Vradi08g01750 Vradi08g02100 Vradi08g02250 Vradi08g02340 Vradi08g02390 Vradi08g02440 Vradi08g02480 Vradi08g02520 Vradi08g02570 Vradi08g02850 Vradi08g02920 Vradi08g02950 Vradi08g03170 Vradi08g03230 Vradi08g03400
Vradi08g03690 Vradi08g04110 Vradi08g04240 Vradi08g04450 Vradi08g04940 Vradi08g05080 Vradi08g05100 Vradi08g05170 Vradi08g05210 Vradi08g05280 Vradi08g05440 Vradi08g05450 Vradi08g05650 Vradi08g05720 Vradi08g05960 Vradi08g05970 Vradi08g06110 Vradi08g06220 Vradi08g06230 Vradi08g06300 Vradi08g06320 Vradi08g06450 Vradi08g06460 Vradi08g06500 Vradi08g06550
Vradi08g06630 Vradi08g06740 Vradi08g06750 Vradi08g06760 Vradi08g06790 Vradi08g06890 Vradi08g06980 Vradi08g07030 Vradi08g07130 Vradi08g07210 Vradi08g07220 Vradi08g07260 Vradi08g07310 Vradi08g07360 Vradi08g07370 Vradi08g07410 Vradi08g07510 Vradi08g07730 Vradi08g07870 Vradi08g07880 Vradi08g07980 Vradi08g08050 Vradi08g08060 Vradi08g08200 Vradi08g08220
Vradi08g08260 Vradi08g08370 Vradi08g08820 Vradi08g08990 Vradi08g09040 Vradi08g09050 Vradi08g09120 Vradi08g09140 Vradi08g09210 Vradi08g09380 Vradi08g09490 Vradi08g09510 Vradi08g09600 Vradi08g09670 Vradi08g09710 Vradi08g09730 Vradi08g09840 Vradi08g09860 Vradi08g09970 Vradi08g10090 Vradi08g10110 Vradi08g10190 Vradi08g10350 Vradi08g10420 Vradi08g10480
Vradi08g10490 Vradi08g10530 Vradi08g10640 Vradi08g10700 Vradi08g10760 Vradi08g10810 Vradi08g10930 Vradi08g11040 Vradi08g11050 Vradi08g11090 Vradi08g11170 Vradi08g11390 Vradi08g11460 Vradi08g11680 Vradi08g12020 Vradi08g12060 Vradi08g12170 Vradi08g12320 Vradi08g12360 Vradi08g12390 Vradi08g12450 Vradi08g12680 Vradi08g12740 Vradi08g12900 Vradi08g13000
Vradi08g13060 Vradi08g13340 Vradi08g13370 Vradi08g13460 Vradi08g13520 Vradi08g13540 Vradi08g13620 Vradi08g13640 Vradi08g13720 Vradi08g13730 Vradi08g13740 Vradi08g13770 Vradi08g14010 Vradi08g14020 Vradi08g14030 Vradi08g14150 Vradi08g14200 Vradi08g14330 Vradi08g14470 Vradi08g14500 Vradi08g14890 Vradi08g15100 Vradi08g15260 Vradi08g15350 Vradi08g15460
Vradi08g15730 Vradi08g15920 Vradi08g16010 Vradi08g16110 Vradi08g16320 Vradi08g16700 Vradi08g16760 Vradi08g17090 Vradi08g17110 Vradi08g17140 Vradi08g17250 Vradi08g17420 Vradi08g17460 Vradi08g17520 Vradi08g17710 Vradi08g17730 Vradi08g18000 Vradi08g18050 Vradi08g18180 Vradi08g18200 Vradi08g18230 Vradi08g18250 Vradi08g18430 Vradi08g18480 Vradi08g18570
Vradi08g18610 Vradi08g19010 Vradi08g19030 Vradi08g19130 Vradi08g19170 Vradi08g19250 Vradi08g19480 Vradi08g19570 Vradi08g19900 Vradi08g20080 Vradi08g20120 Vradi08g20340 Vradi08g20680 Vradi08g20990 Vradi08g21180 Vradi08g21400 Vradi08g21410 Vradi08g21660 Vradi08g21670 Vradi08g22160 Vradi08g22330 Vradi08g22430 Vradi08g22470 Vradi08g22640 Vradi08g22650
Vradi08g22660 Vradi08g23300 Vradi08g23330 Vradi08g23420 Vradi0996s00010 Vradi09g00010 Vradi09g00130 Vradi09g00160 Vradi09g00470 Vradi09g00550 Vradi09g00670 Vradi09g00860 Vradi09g01370 Vradi09g01430 Vradi09g01600 Vradi09g02020 Vradi09g02090 Vradi09g02460 Vradi09g02810 Vradi09g03150 Vradi09g03320 Vradi09g03560 Vradi09g03600 Vradi09g03750 Vradi09g03780
Vradi09g03790 Vradi09g03890 Vradi09g04070 Vradi09g04080 Vradi09g04120 Vradi09g04220 Vradi09g04230 Vradi09g04600 Vradi09g04860 Vradi09g04990 Vradi09g05050 Vradi09g05190 Vradi09g05210 Vradi09g05370 Vradi09g05630 Vradi09g05720 Vradi09g05890 Vradi09g06020 Vradi09g06130 Vradi09g06160 Vradi09g06590 Vradi09g06610 Vradi09g06710 Vradi09g06840 Vradi09g06890
Vradi09g06920 Vradi09g07010 Vradi09g07040 Vradi09g07140 Vradi09g07320 Vradi09g07550 Vradi09g07690 Vradi09g07980 Vradi09g08020 Vradi09g08300 Vradi09g08420 Vradi09g08480 Vradi09g08540 Vradi09g08830 Vradi09g08860 Vradi09g09030 Vradi09g09220 Vradi09g09260 Vradi09g09320 Vradi09g09450 Vradi09g09580 Vradi09g09730 Vradi09g09740 Vradi09g09790 Vradi09g09820
Vradi1089s00010 Vradi10g00070 Vradi10g00170 Vradi10g00200 Vradi10g00250 Vradi10g00320 Vradi10g00390 Vradi10g00720 Vradi10g00730 Vradi10g00800 Vradi10g01380 Vradi10g01590 Vradi10g01610 Vradi10g01630 Vradi10g01670 Vradi10g01790 Vradi10g01820 Vradi10g01890 Vradi10g01970 Vradi10g02030 Vradi10g02130 Vradi10g02220 Vradi10g02390 Vradi10g02410 Vradi10g02680
Vradi10g02790 Vradi10g02950 Vradi10g03110 Vradi10g03170 Vradi10g03260 Vradi10g03710 Vradi10g03810 Vradi10g03910 Vradi10g03920 Vradi10g04110 Vradi10g04250 Vradi10g04340 Vradi10g04370 Vradi10g04460 Vradi10g04480 Vradi10g04560 Vradi10g04620 Vradi10g04720 Vradi10g04890 Vradi10g05000 Vradi10g05090 Vradi10g05110 Vradi10g05310 Vradi10g05320 Vradi10g05420
Vradi10g05510 Vradi10g05560 Vradi10g05870 Vradi10g05940 Vradi10g06160 Vradi10g06170 Vradi10g06240 Vradi10g06340 Vradi10g06360 Vradi10g06510 Vradi10g06540 Vradi10g06590 Vradi10g06770 Vradi10g06880 Vradi10g06930 Vradi10g06990 Vradi10g07180 Vradi10g07300 Vradi10g07310 Vradi10g07340 Vradi10g07510 Vradi10g07890 Vradi10g07980 Vradi10g08030 Vradi10g08460
Vradi10g08870 Vradi10g08920 Vradi10g09070 Vradi10g09120 Vradi10g09270 Vradi10g09370 Vradi10g09420 Vradi10g09530 Vradi10g09710 Vradi10g09760 Vradi10g09770 Vradi10g10010 Vradi10g10130 Vradi10g10140 Vradi10g10270 Vradi10g10300 Vradi10g10460 Vradi10g10470 Vradi10g10670 Vradi10g10740 Vradi10g10780 Vradi10g10970 Vradi10g11020 Vradi10g11030 Vradi10g11250
Vradi10g11320 Vradi10g11510 Vradi10g11790 Vradi10g11910 Vradi10g11970 Vradi10g12040 Vradi10g12080 Vradi10g12140 Vradi10g12210 Vradi10g12400 Vradi10g12570 Vradi10g12580 Vradi10g12810 Vradi10g13000 Vradi10g13030 Vradi10g13050 Vradi10g13090 Vradi10g13200 Vradi10g13470 Vradi10g13500 Vradi10g13520 Vradi1137s00010 Vradi11g00060 Vradi11g00110 Vradi11g00320
Vradi11g00380 Vradi11g00390 Vradi11g00790 Vradi11g00820 Vradi11g00890 Vradi11g00920 Vradi11g00930 Vradi11g01020 Vradi11g01180 Vradi11g01200 Vradi11g01220 Vradi11g01420 Vradi11g01650 Vradi11g01680 Vradi11g01690 Vradi11g01710 Vradi11g01910 Vradi11g01980 Vradi11g02140 Vradi11g02240 Vradi11g02300 Vradi11g02340 Vradi11g02370 Vradi11g02390 Vradi11g02770
Vradi11g02920 Vradi11g03120 Vradi11g03220 Vradi11g03340 Vradi11g03430 Vradi11g03500 Vradi11g03520 Vradi11g03610 Vradi11g03710 Vradi11g03790 Vradi11g03800 Vradi11g04010 Vradi11g04220 Vradi11g04390 Vradi11g04400 Vradi11g04580 Vradi11g04690 Vradi11g04700 Vradi11g04800 Vradi11g05170 Vradi11g05290 Vradi11g05340 Vradi11g05350 Vradi11g05490 Vradi11g05710
Vradi11g05720 Vradi11g05730 Vradi11g05930 Vradi11g06250 Vradi11g06340 Vradi11g06400 Vradi11g06810 Vradi11g06930 Vradi11g07040 Vradi11g07130 Vradi11g07270 Vradi11g07280 Vradi11g07680 Vradi11g07720 Vradi11g07740 Vradi11g07790 Vradi11g07830 Vradi11g07920 Vradi11g08010 Vradi11g08090 Vradi11g08190 Vradi11g08260 Vradi11g08280 Vradi11g08720 Vradi11g08780
Vradi11g09010 Vradi11g09090 Vradi11g09220 Vradi11g09280 Vradi11g09290 Vradi11g09330 Vradi11g09840 Vradi11g10530 Vradi11g11000 Vradi11g11290 Vradi11g11700 Vradi11g11810 Vradi11g11830 Vradi11g11940 Vradi11g12010 Vradi11g12080 Vradi11g12150 Vradi11g12360 Vradi11g12590 Vradi11g12620 Vradi11g12670 Vradi11g12950 Vradi11g13030 Vradi11g13140 Vradi11g13260
Vradi11g13280 Vradi11g13420 Vradi1354s00010 Vradi1642s00010 Vradi1788s00010 Vradi1859s00010 Vradi2241s00010
